# Starch and sucrose metabolism - Nocardia iowensis
KEGG pathway nie00500
Organism: Nocardia iowensis (Prokaryotes > Bacteria > Actinomycetota > Nocardia)
The steps and any description are KEGG's general ones. This genome's genes are matched to them by orthology.
Class: Metabolism > Carbohydrate metabolism

Glycogen biosynthesis, glucose-1P => glycogen/starch (module M00854, complete in this genome)
1) D-Glucose 1-phosphate => UDP-glucose. UTP + D-Glucose 1-phosphate <=> Diphosphate + UDP-glucose (R00289, EC 2.7.7.9). Catalysed by UTP--glucose-1-phosphate uridylyltransferase: KV110_11820, KV110_36660.
2) UDP-glucose => Amylose. UDP-glucose + Amylose <=> UDP + Amylose (R00292, EC 2.4.1.11). Catalysed by glycogen synthase: KV110_31095.
3) From the substrate of step 1: D-Glucose 1-phosphate => ADP-glucose. ATP + D-Glucose 1-phosphate <=> Diphosphate + ADP-glucose (R00948, EC 2.7.7.27). Catalysed by glucose-1-phosphate adenylyltransferase: glgC (KV110_34760).
4) ADP-glucose => Amylose. Reaction R02421. No gene is listed for this step.
5) Amylose <=> Starch (R02110, EC 2.4.1.18). Catalysed by 1,4-alpha-glucan branching enzyme: glgB (KV110_06955); 1,4-alpha-glucan branching enzyme: KV110_31090.

Trehalose biosynthesis, D-glucose-1P => trehalose (module M00565, partly present)
1) D-Glucose 1-phosphate => ADP-glucose. Reaction R00948 (glgC), as in step 3 of module M00854.
2) ADP-glucose => Amylose. Reaction R02421. No gene is listed for this step.
3) Amylose => Starch. Reaction R02110 (glgB, KV110_31090), as in step 5 of module M00854.
4) Starch => Maltodextrin. Starch + n H2O <=> (n+1) Maltodextrin (R11261, EC 3.2.1.68). Catalysed by isoamylase: glgX (KV110_12045).
5) Maltodextrin <=> 1-alpha-D-[(1->4)-alpha-D-Glucosyl](n-1)-alpha-D-glucopyranoside (R01824, EC 5.4.99.15). Catalysed by (1->4)-alpha-D-glucan 1-alpha-D-glucosylmutase: treY (KV110_12040).
6) 1-alpha-D-[(1->4)-alpha-D-Glucosyl](n-1)-alpha-D-glucopyranoside => alpha,alpha-Trehalose. 1-alpha-D-[(1->4)-alpha-D-Glucosyl](n-1)-alpha-D-glucopyranoside + H2O <=> alpha,alpha-Trehalose + Maltodextrin (R11256, EC 3.2.1.141). Catalysed by maltooligosyltrehalose trehalohydrolase: treZ (KV110_12000).

Glycogen degradation, glycogen => glucose-6P (module M00855, partly present)
1) Starch => D-Glucose 1-phosphate. Starch + Orthophosphate <=> Amylose + D-Glucose 1-phosphate (R02111, EC 2.4.1.1). Catalysed by glycogen phosphorylase: glgP (KV110_06985).
2) D-Glucose 1-phosphate <=> D-Glucose 6-phosphate (R08639, EC 5.4.2.2). Catalysed by phosphoglucomutase: pgm (KV110_32535).

Further reactions
* D-Glucose 1-phosphate => CDP-glucose. CTP + D-Glucose 1-phosphate <=> Diphosphate + CDP-glucose (R00956, EC 2.7.7.33). Catalysed by glucose-1-phosphate cytidylyltransferase: KV110_19750.
* D-Glucose => D-Glucose 6-phosphate. ATP + D-Glucose <=> ADP + D-Glucose 6-phosphate (R00299, EC 2.7.1.2). Catalysed by glucokinase: KV110_11455, KV110_17275, KV110_38125, KV110_38525.
* alpha,alpha-Trehalose => D-Glucose. alpha,alpha-Trehalose + H2O <=> 2 D-Glucose (R00010, EC 3.2.1.28). Catalysed by alpha,alpha-trehalase: KV110_09940.
* D-Glucose 6-phosphate <=> D-Fructose 6-phosphate (R00771, EC 5.3.1.9). Catalysed by glucose-6-phosphate isomerase: pgi (KV110_36900).
* UDP-glucose + D-Glucose 6-phosphate => alpha,alpha'-Trehalose 6-phosphate. UDP-glucose + alpha-D-Glucose 6-phosphate <=> UDP + alpha,alpha'-Trehalose 6-phosphate (R02737, EC 2.4.1.15). Catalysed by trehalose 6-phosphate synthase: KV110_03340.
* D-Glucose 1-phosphate + ADP-glucose => alpha-Maltose 1-phosphate. ADP-glucose + D-Glucose 1-phosphate <=> ADP + alpha-Maltose 1-phosphate (R11530, EC 2.4.1.342). Catalysed by alpha-maltose-1-phosphate synthase: glgA (KV110_34755).
* alpha-Maltose 1-phosphate => Amylose. alpha-Maltose 1-phosphate + Amylose(n) <=> Orthophosphate + Amylose(n+2) (R09994, EC 2.4.99.16). Catalysed by starch synthase (maltosyl-transferring): KV110_06960.
* Cellobiose => D-Glucose. Cellobiose + H2O <=> 2 D-Glucose (R00306, EC 3.2.1.21). Catalysed by beta-glucosidase: KV110_02175; beta-glucosidase: KV110_07960, KV110_20690, KV110_40645.
* 6-Phospho-beta-D-glucosyl-(1,4)-D-glucose => D-Glucose 6-phosphate + D-Glucose. 6-Phospho-beta-D-glucosyl-(1,4)-D-glucose + H2O <=> D-Glucose + D-Glucose 6-phosphate (R00839, EC 3.2.1.86). Catalysed by 6-phospho-beta-glucosidase: KV110_19090.
* Cellodextrin => Cellobiose + D-Glucose. Cellodextrin + (n-2) H2O <=> (n-2) D-Glucose + Cellobiose (R02887, EC 3.2.1.21). Catalysed by beta-glucosidase: KV110_02175; beta-glucosidase: KV110_07960, KV110_20690, KV110_40645.
* Maltose => D-Glucose. Maltose + H2O <=> 2 D-Glucose (R00028, EC 3.2.1.20). Catalysed by alpha-glucosidase: KV110_09205.
* Sucrose => D-Glucose + D-Fructose. Sucrose + H2O <=> D-Fructose + D-Glucose (R00801, EC 3.2.1.20). Catalysed by alpha-glucosidase: KV110_09205.
* beta-D-Glucoside => D-Glucose. beta-D-Glucoside + H2O <=> D-Glucose + ROH (R03527, EC 3.2.1.21). Catalysed by beta-glucosidase: KV110_02175; beta-glucosidase: KV110_07960, KV110_20690, KV110_40645.

Modules complete in this genome
* Glycogen biosynthesis, glucose-1P => glycogen/starch (M00854)
